Pathway: Propanoate metabolism - Brucella microti
KEGG pathway bmr00640
Organism: Brucella microti (Prokaryotes > Bacteria > Alphaproteobacteria > Brucella)
Genes are placed on KEGG's reference pathway by orthology. The organism may not use every step.
Class: Metabolism > Carbohydrate metabolism

Propanoyl-CoA metabolism, propanoyl-CoA => succinyl-CoA (module M00741, partly present)
1) Propanoyl-CoA => (S)-Methylmalonyl-CoA. ATP + Propanoyl-CoA + HCO3- <=> ADP + Orthophosphate + (S)-Methylmalonyl-CoA (R01859, EC 6.4.1.3). Catalysed by propionyl-CoA carboxylase alpha subunit: pccA (BMI_I1200).
2) (S)-Methylmalonyl-CoA <=> (R)-Methylmalonyl-CoA. (R)-Methylmalonyl-CoA <=> (S)-Methylmalonyl-CoA (R02765, EC 5.1.99.1). Catalysed by methylmalonyl-CoA/ethylmalonyl-CoA epimerase: BMI_I819.
3) (R)-Methylmalonyl-CoA <=> Succinyl-CoA (R00833, EC 5.4.99.2). Catalysed by methylmalonyl-CoA mutase: bhbA (BMI_I1201).

Further reactions
  Propanoyl-CoA <=> Propenoyl-CoA. Electron-transferring flavoprotein + Propanoyl-CoA <=> Reduced electron-transferring flavoprotein + Propenoyl-CoA (R04432, EC 1.3.8.1). Catalysed by butyryl-CoA dehydrogenase: BMI_II444.
  Propenoyl-CoA <=> 3-Hydroxypropionyl-CoA. 3-Hydroxypropionyl-CoA <=> Propenoyl-CoA + H2O (R03045, EC 4.2.1.17). Catalysed by enoyl-CoA hydratase: BMI_I2205, BMI_II1088, BMI_II219; 3-hydroxyacyl-CoA dehydrogenase / enoyl-CoA hydratase / 3-hydroxybutyryl-CoA epimerase: fadB (BMI_II787).
  3-Oxopropanoate => Acetyl-CoA. 3-Oxopropanoate + CoA + NAD+ <=> Acetyl-CoA + CO2 + NADH + H+ (R00705, EC 1.2.1.18, 1.2.1.27). Catalysed by malonate-semialdehyde dehydrogenase (acetylating) / methylmalonate-semialdehyde dehydrogenase: mmsA (BMI_I1848).
  3-Oxopropanoate => Acetyl-CoA. 3-Oxopropanoate + CoA + NADP+ <=> Acetyl-CoA + CO2 + NADPH + H+ (R00706, EC 1.2.1.18). Catalysed by malonate-semialdehyde dehydrogenase (acetylating) / methylmalonate-semialdehyde dehydrogenase: mmsA.
  (Z)-But-2-ene-1,2,3-tricarboxylate <=> (2S,3R)-3-Hydroxybutane-1,2,3-tricarboxylate. (2S,3R)-3-Hydroxybutane-1,2,3-tricarboxylate <=> (Z)-But-2-ene-1,2,3-tricarboxylate + H2O (R04425, EC 4.2.1.99). Catalysed by aconitate hydratase A / 2-methylisocitrate dehydratase: acnA (BMI_I96).
  (2S,3R)-3-Hydroxybutane-1,2,3-tricarboxylate <=> Succinate. (2S,3R)-3-Hydroxybutane-1,2,3-tricarboxylate <=> Pyruvate + Succinate (R00409, EC 4.1.3.30). Catalysed by isocitrate/methylisocitrate lyase: aceA (BMI_I1629).
  Propanoyl-CoA <=> Propionyladenylate. Propionyladenylate + CoA <=> AMP + Propanoyl-CoA (R00926, EC 6.2.1.1, 6.2.1.17). Catalysed by acetyl-CoA synthetase: BMI_I1827, BMI_II447; propionyl-CoA synthetase: prpE (BMI_I1750).
  Propionyladenylate <=> Propanoate. ATP + Propanoate <=> Diphosphate + Propionyladenylate (R01354, EC 6.2.1.1, 6.2.1.17). Catalysed by acetyl-CoA synthetase: BMI_I1827, BMI_II447; propionyl-CoA synthetase: prpE.
  Thiamin diphosphate + 2-Oxobutanoate => 2-(alpha-Hydroxypropyl)thiamine diphosphate. 2-Oxobutanoate + Thiamin diphosphate <=> 2-(alpha-Hydroxypropyl)thiamine diphosphate + CO2 (R10996, EC 1.2.4.4). Catalysed by 2-oxoisovalerate dehydrogenase E1 component subunit alpha: BMI_II518; 2-oxoisovalerate dehydrogenase E1 component subunit beta: BMI_II519; 2-oxoisovalerate dehydrogenase E1 component: BMI_II1086, BMI_II32.
  2-(alpha-Hydroxypropyl)thiamine diphosphate + Enzyme N6-(lipoyl)lysine <=> Enzyme N6-(S-propyldihydrolipoyl)lysine + Thiamin diphosphate (R10997, EC 1.2.4.4). Catalysed by 2-oxoisovalerate dehydrogenase E1 component subunit alpha: BMI_II518; 2-oxoisovalerate dehydrogenase E1 component subunit beta: BMI_II519; 2-oxoisovalerate dehydrogenase E1 component: BMI_II1086, BMI_II32.
  Enzyme N6-(S-propyldihydrolipoyl)lysine => Enzyme N6-(dihydrolipoyl)lysine + Propanoyl-CoA. Propanoyl-CoA + Enzyme N6-(dihydrolipoyl)lysine <=> CoA + Enzyme N6-(S-propyldihydrolipoyl)lysine (R10998, EC 2.3.1.168). Catalysed by 2-oxoisovalerate dehydrogenase E2 component (dihydrolipoyl transacylase): BMI_II520.
  Enzyme N6-(dihydrolipoyl)lysine => Enzyme N6-(lipoyl)lysine. Enzyme N6-(dihydrolipoyl)lysine + NAD+ <=> Enzyme N6-(lipoyl)lysine + NADH + H+ (R07618, EC 1.8.1.4). Catalysed by dihydrolipoyl dehydrogenase: lpdA-1 (BMI_I1138), lpdA-2 (BMI_I1940), lpdA-3 (BMI_II521).
  Propanoate <=> Propanoyl-CoA. Acetyl-CoA + Propanoate <=> Acetate + Propanoyl-CoA (R00928, EC 2.8.3.1). Catalysed by propionate CoA-transferase: BMI_I2069.
  Propanoate <=> Propanoyl phosphate. ATP + Propanoate <=> ADP + Propanoyl phosphate (R01353, EC 2.7.2.1). Catalysed by acetate kinase: ackA (BMI_II383).
  3-Oxopropanoate <=> beta-Alanine. L-Alanine + 3-Oxopropanoate <=> Pyruvate + beta-Alanine (R00907, EC 2.6.1.18). Catalysed by beta-alanine--pyruvate transaminase: BMI_II920.
  Acetyl-CoA => Malonyl-CoA. ATP + Acetyl-CoA + HCO3- <=> ADP + Orthophosphate + Malonyl-CoA (R00742, EC 6.4.1.2). Catalysed by acetyl-CoA carboxylase, biotin carboxylase subunit: accC (BMI_I905); acetyl-CoA carboxylase carboxyl transferase subunit alpha: accA (BMI_I2053); acetyl-CoA carboxylase carboxyl transferase subunit beta: accD (BMI_I2129); acetyl-CoA carboxylase biotin carboxyl carrier protein: accB (BMI_I906).
  (S)-Methylmalonate semialdehyde => Propanoyl-CoA. (S)-Methylmalonate semialdehyde + CoA + NAD+ <=> Propanoyl-CoA + CO2 + NADH + H+ (R00935, EC 1.2.1.27). Catalysed by malonate-semialdehyde dehydrogenase (acetylating) / methylmalonate-semialdehyde dehydrogenase: mmsA.
  Succinate <=> Succinyl-CoA. ATP + Succinate + CoA <=> ADP + Orthophosphate + Succinyl-CoA (R00405, EC 6.2.1.5). Catalysed by succinyl-CoA synthetase alpha subunit: sucD (BMI_I1947); succinyl-CoA synthetase beta subunit: sucC (BMI_I1948).
  Glycerone phosphate => Methylglyoxal. Glycerone phosphate <=> Methylglyoxal + Orthophosphate (R01016, EC 4.2.3.3). Catalysed by methylglyoxal synthase: mgsA (BMI_II1042).
  (S)-Lactate <=> Lactoyl-CoA. Lactoyl-CoA + Propanoate <=> (S)-Lactate + Propanoyl-CoA (R01449, EC 2.8.3.1). Catalysed by propionate CoA-transferase: BMI_I2069.
